Organism: Prolixibacter bellariivorans. Proteins placed by automatic annotation (unreviewed entries).

Sub-pathway: IMP from 5-formamido-1-(5-phospho-D-ribosyl)imidazole-4-carboxamide
Step 1 of 1: IMP cyclohydrolase (EC 3.5.4.10); phosphoribosylaminoimidazolecarboxamide formyltransferase (EC 2.1.2.3). Genes: purH (PbJCM13498_20750, A0A5M4AZ83)
  IMP + H2O = 5-formamido-1-(5-phospho-D-ribosyl)imidazole-4-carboxamide [RHEA:18445]
  (6R)-10-formyltetrahydrofolate + 5-amino-1-(5-phospho-beta-D-ribosyl)imidazole-4-carboxamide = 5-formamido-1-(5-phospho-D-ribosyl)imidazole-4-carboxamide + (6S)-5,6,7,8-tetrahydrofolate [RHEA:22192]

Sub-pathway: N(1)-(5-phospho-D-ribosyl)glycinamide from 5-phospho-alpha-D-ribose 1-diphosphate
Step 2 of 2: phosphoribosylamine--glycine ligase (EC 6.3.4.13). Genes: purD (PbJCM13498_13870, A0A5M4AXP9)
  5-phospho-beta-D-ribosylamine + glycine + ATP = N(1)-(5-phospho-beta-D-ribosyl)glycinamide + ADP + phosphate + H(+) [RHEA:17453]

Sub-pathway: N(2)-formyl-N(1)-(5-phospho-D-ribosyl)glycinamide from N(1)-(5-phospho-D-ribosyl)glycinamide (10-formyl THF route)
Step 1 of 1: phosphoribosylglycinamide formyltransferase 1 (EC 2.1.2.2). Genes: purN (PbJCM13498_19530, A0A5M4AYW3)
  N(1)-(5-phospho-beta-D-ribosyl)glycinamide + (6R)-10-formyltetrahydrofolate = N(2)-formyl-N(1)-(5-phospho-beta-D-ribosyl)glycinamide + (6S)-5,6,7,8-tetrahydrofolate + H(+) [RHEA:15053]

Sub-pathway: 5-amino-1-(5-phospho-D-ribosyl)imidazole from N(2)-formyl-N(1)-(5-phospho-D-ribosyl)glycinamide
Step 1 of 2: phosphoribosylformylglycinamidine synthase (EC 6.3.5.3). Genes: purL (PbJCM13498_27770, A0A5M4B1H2)
  N(2)-formyl-N(1)-(5-phospho-beta-D-ribosyl)glycinamide + L-glutamine + ATP + H2O = 2-formamido-N(1)-(5-O-phospho-beta-D-ribosyl)acetamidine + L-glutamate + ADP + phosphate + H(+) [RHEA:17129]
Step 2 of 2: phosphoribosylformylglycinamidine cyclo-ligase (EC 6.3.3.1). Genes: PbJCM13498_11660 (A0A5M4AXE3)
  2-formamido-N(1)-(5-O-phospho-beta-D-ribosyl)acetamidine + ATP = 5-amino-1-(5-phospho-beta-D-ribosyl)imidazole + ADP + phosphate + H(+) [RHEA:23032]

Sub-pathway: 5-amino-1-(5-phospho-D-ribosyl)imidazole-4-carboxylate from 5-amino-1-(5-phospho-D-ribosyl)imidazole (N5-CAIR route)
Step 2 of 2: 5-(carboxyamino)imidazole ribonucleotide mutase (EC 5.4.99.18). Genes: purE (PbJCM13498_21150, A0A5M4AZC1)
  5-carboxyamino-1-(5-phospho-D-ribosyl)imidazole + H(+) = 5-amino-1-(5-phospho-D-ribosyl)imidazole-4-carboxylate [RHEA:13193]

Sub-pathway: 5-amino-1-(5-phospho-D-ribosyl)imidazole-4-carboxamide from 5-amino-1-(5-phospho-D-ribosyl)imidazole-4-carboxylate
Step 1 of 2: phosphoribosylaminoimidazolesuccinocarboxamide synthase (EC 6.3.2.6). Genes: purC (PbJCM13498_36780, A0A5M4B3T8)
  5-amino-1-(5-phospho-D-ribosyl)imidazole-4-carboxylate + L-aspartate + ATP = (2S)-2-[5-amino-1-(5-phospho-beta-D-ribosyl)imidazole-4-carboxamido]succinate + ADP + phosphate + 2 H(+) [RHEA:22628]
Step 2 of 2: adenylosuccinate lyase (EC 4.3.2.2). Genes: PbJCM13498_21880 (A0A5M4AZN0)
  N(6)-(1,2-dicarboxyethyl)-AMP = fumarate + AMP [RHEA:16853]
  (2S)-2-[5-amino-1-(5-phospho-beta-D-ribosyl)imidazole-4-carboxamido]succinate = 5-amino-1-(5-phospho-beta-D-ribosyl)imidazole-4-carboxamide + fumarate [RHEA:23920]

Sub-pathway: formate from 10-formyl-5,6,7,8-tetrahydrofolate
Step 1 of 1: formyltetrahydrofolate deformylase (EC 3.5.1.10). Genes: purU (PbJCM13498_09350, A0A5M4AVW9)
  (6R)-10-formyltetrahydrofolate + H2O = (6S)-5,6,7,8-tetrahydrofolate + formate + H(+) [RHEA:19833]

Pathway: IMP biosynthesis via de novo pathway (purine metabolism) in Prolixibacter bellariivorans.
